# Porphyrin metabolism - Haloferax denitrificans MBLA0123
KEGG pathway hdr00860
Organism: Haloferax denitrificans MBLA0123
Derived from the reference map by orthology, which does not show that the pathway is active here.
Only part of this genome's gene assignments is listed here.
Class: Metabolism > Metabolism of cofactors and vitamins

Reactions
  L-Glutamyl-tRNA(Glu) => (S)-4-Amino-5-oxopentanoate. L-Glutamyl-tRNA(Glu) + NADPH + H+ <=> (S)-4-Amino-5-oxopentanoate + tRNA(Glu) + NADP+ (R04109, EC 1.2.1.70). Catalysed by glutamyl-tRNA reductase: hemA (ACOZ39_10950).
  Porphobilinogen => Hydroxymethylbilane. 4 Porphobilinogen + H2O <=> Hydroxymethylbilane + 4 Ammonia (R00084, EC 2.5.1.61). Catalysed by hydroxymethylbilane synthase: hemC (ACOZ39_14560).
